A KEGG organism pathway
Organism: Pseudomonas kielensis (Prokaryotes > Bacteria > other Gammaproteobacteria > Pseudomonas)
The steps and any description are KEGG's general ones. This genome's genes are matched to them by orthology.

## Reactions
  D-Glucose 1-phosphate => dTDP-glucose. dTTP + D-Glucose 1-phosphate <=> Diphosphate + dTDP-glucose (R02328, EC 2.7.7.24). Catalysed by glucose-1-phosphate thymidylyltransferase: rfbA (Q1W70_17940).
  dTDP-glucose => dTDP-4-oxo-6-deoxy-D-glucose. dTDP-glucose <=> dTDP-4-oxo-6-deoxy-D-glucose + H2O (R06513, EC 4.2.1.46). Catalysed by dTDP-glucose 4,6-dehydratase: Q1W70_07730, rfbB (Q1W70_17930).

Name of this pathway: Acarbose and validamycin biosynthesis - Pseudomonas kielensis
KEGG pathway pkj00525
Class: Metabolism > Biosynthesis of other secondary metabolites
